Target: Klk1c9
Organism: Rattus norvegicus (translated from human by orthology)
Evidence: text mining, prediction, high-throughput screens or automatic expansion of pathway diagrams; not curated as such by hand
Identifier: A0A8I6ASZ7

Text-mined or predicted regulation:
Signalling regulators without a cited paper, each acts on Klk1c9: Jak2 [Li2012]
Ncor2 induces transcription of Klk1c9 [ExTRI; PMID 20568894, 22695118]
A0A8I6APA0 induces transcription of Klk1c9 [ExTRI; PMID 15923603]
A6HID6 induces transcription of Klk1c9 [ExTRI; PMID 15604291]
A6KC47 induces transcription of Klk1c9 [ExTRI; PMID 16508948]
D4A1T1 induces transcription of Klk1c9 [ExTRI; PMID 12111703]
Elf3 (ETS-related transcription factor Elf-3) induces transcription of Klk1c9 [ExTRI; PMID 10506207]
Elf5 induces transcription of Klk1c9 [ExTRI; PMID 10506207]
Esr1 induces transcription of Klk1c9 [ExTRI; PMID 18092350]
Id1 (DNA-binding protein inhibitor ID-1) induces transcription of Klk1c9 [ExTRI; PMID 14688027]
Myc (Myc proto-oncogene protein) induces transcription of Klk1c9 [ExTRI; PMID 21541973]
Ncor1 induces transcription of Klk1c9 [ExTRI; PMID 20568894]
Nono (Non-POU domain-containing octamer-binding protein) induces transcription of Klk1c9 [ExTRI; PMID 12672026]
Nr2c1 (Nuclear receptor subfamily 2 group C member 1) induces transcription of Klk1c9 [ExTRI; PMID 12949936]
Pax6 (Paired box protein Pax-6) induces transcription of Klk1c9 [ExTRI; PMID 19790232]
Pura induces transcription of Klk1c9 [ExTRI; PMID 19267365]
Smarcc1 induces transcription of Klk1c9 [ExTRI; PMID 15923603]
Sp2 induces transcription of Klk1c9 [ExTRI; PMID 14726517]
Tbp induces transcription of Klk1c9 [ExTRI; PMID 19325002]
Tfap2a induces transcription of Klk1c9 [ExTRI; PMID 9154804]
Zfp263 regulates transcription of Klk1c9 [PAZAR, DoRothEA confidence D; PMID 19887448]
Transcription factors without a cited paper, each regulates transcription of Klk1c9: A0A8I5ZMQ8, Fos, Tfap2c [PAZAR, DoRothEA confidence D]; A0A8I6AMA1, Erg [IntAct, DoRothEA confidence D]; E2f4 [RegNetwork, TRED, DoRothEA confidence D]